# Vesicle trafficking > ER export trafficking > protein cargo receptor activities > P24 GPI-anchor protein cargo receptor complex

Organism: Malus domestica
Source: MapMan bin assignment (PLAZA 5.0)

Vesicle trafficking > ER export trafficking > protein cargo receptor activities > P24 GPI-anchor protein cargo receptor complex > component p24-beta (9):
MD03G1028700, MD03G1257900, MD09G1128600, MD11G1032300, MD11G1278600, MD13G1200800, MD15G1422800, MD16G1200100, MD17G1118000

Vesicle trafficking > ER export trafficking > protein cargo receptor activities > P24 GPI-anchor protein cargo receptor complex > component p24-delta (8):
- MD00G1214100
- MD08G1228900
- MD08G1229000
- MD09G1054500
- MD15G1422800
- MD15G1422900
- MD16G1067700
- MD17G1052400

Identifier: 22.1.2.1
Parent bin: Vesicle trafficking > ER export trafficking > protein cargo receptor activities
Child terms with annotated genes: Vesicle trafficking > ER export trafficking > protein cargo receptor activities > P24 GPI-anchor protein cargo receptor complex > component p24-beta (9); Vesicle trafficking > ER export trafficking > protein cargo receptor activities > P24 GPI-anchor protein cargo receptor complex > component p24-delta (8)
